# Multi-process regulation > Rop-GTPase regulatory system > small GTPase (ROP)

Organism: Lolium perenne
Source: MapMan bin assignment (PLAZA 5.0)

Genes assigned to this bin (3):
- V3.Lp_chr1_0G17214
- V3.Lp_chr3_0G24106
- V3.Lp_chr3_0G6756

Identifier: 27.4.1
Parent bin: Multi-process regulation > Rop-GTPase regulatory system
